# Butanoate metabolism - Bison bison bison (American bison)
KEGG pathway bbis00650
Organism: Bison bison bison (American bison) (Eukaryotes > Animals > Mammals > Artiodactyla)
Projected from a reference pathway through KEGG orthologs, so not all of it need apply to this organism.
Class: Metabolism > Carbohydrate metabolism

[GABA (gamma-Aminobutyrate) shunt (module M00027, complete in this genome)]
1. L-Glutamate => 4-Aminobutanoate. L-Glutamate <=> 4-Aminobutanoate + CO2 (R00261, EC 4.1.1.15). Catalysed by glutamate decarboxylase: 104999281, GAD2 (105003017), GAD1 (104991366).
2. 4-Aminobutanoate <=> Succinate semialdehyde. 4-Aminobutanoate + 2-Oxoglutarate <=> Succinate semialdehyde + L-Glutamate (R01648, EC 2.6.1.19). Catalysed by 4-aminobutyrate aminotransferase / (S)-3-amino-2-methylpropionate transaminase: ABAT (104988947).
3. Succinate semialdehyde => Succinate. Succinate semialdehyde + NAD+ + H2O <=> Succinate + NADH + H+ (R00713, EC 1.2.1.24). Catalysed by succinate-semialdehyde dehydrogenase: ALDH5A1 (104991140).

[Ketone body biosynthesis, acetyl-CoA => acetoacetate/3-hydroxybutyrate/acetone (module M00088, partly present)]
1. Acetyl-CoA <=> Acetoacetyl-CoA. 2 Acetyl-CoA <=> CoA + Acetoacetyl-CoA (R00238, EC 2.3.1.9). Catalysed by acetyl-CoA C-acetyltransferase: ACAT1 (105005009), ACAT2 (104989285).
2. Acetoacetyl-CoA + Acetyl-CoA => (S)-3-Hydroxy-3-methylglutaryl-CoA. (S)-3-Hydroxy-3-methylglutaryl-CoA + CoA <=> Acetyl-CoA + H2O + Acetoacetyl-CoA (R01978, EC 2.3.3.10). Catalysed by hydroxymethylglutaryl-CoA synthase: HMGCS2 (104993824), HMGCS1 (104983353).
3. (S)-3-Hydroxy-3-methylglutaryl-CoA => Acetoacetate + Acetyl-CoA. (S)-3-Hydroxy-3-methylglutaryl-CoA <=> Acetyl-CoA + Acetoacetate (R01360, EC 4.1.3.4). Catalysed by hydroxymethylglutaryl-CoA lyase: HMGCL (104981111), HMGCLL1 (104994867).
4. Acetoacetate <=> (R)-3-Hydroxybutanoate. (R)-3-Hydroxybutanoate + NAD+ <=> Acetoacetate + NADH + H+ (R01361, EC 1.1.1.30). Catalysed by 3-hydroxybutyrate dehydrogenase: BDH1 (104984568).
5. From the product of step 3: Acetoacetate => Acetone. Reaction R01366. No gene is listed for this step.

[Further reactions]
* Acetoacetate <=> Acetoacetyl-CoA. Succinyl-CoA + Acetoacetate <=> Succinate + Acetoacetyl-CoA (R00410, EC 2.8.3.5). Catalysed by 3-oxoacid CoA-transferase: OXCT1 (104998520), 105004963, 105004964.
* Acetoacetate => Acetoacetyl-CoA. ATP + Acetoacetate + CoA <=> AMP + Diphosphate + Acetoacetyl-CoA (R01357, EC 6.2.1.16). Catalysed by acetoacetyl-CoA synthetase: AACS (104989663).
* Butanoyl-CoA => Crotonoyl-CoA. Butanoyl-CoA + FAD <=> FADH2 + Crotonoyl-CoA (R01175, EC 1.3.8.1). Catalysed by butyryl-CoA dehydrogenase: ACADS (104980065).
* Butanoic acid => Butanoyl-CoA. ATP + Butanoic acid + CoA <=> AMP + Diphosphate + Butanoyl-CoA (R01176, EC 6.2.1.2). Catalysed by medium-chain acyl-CoA synthetase: ACSM5 (104986538), 104986540, ACSM3 (104986546), ACSM4 (104986726); medium-chain acyl-CoA ligase / lipoate-activating enzyme: ACSM1 (104986541).
* Crotonoyl-CoA <=> (S)-3-Hydroxybutanoyl-CoA. (S)-3-Hydroxybutanoyl-CoA <=> Crotonoyl-CoA + H2O (R03026, EC 4.2.1.17). Catalysed by enoyl-CoA hydratase: ECHS1 (105001339); enoyl-CoA hydratase / 3-hydroxyacyl-CoA dehydrogenase / 3,2-trans-enoyl-CoA isomerase: EHHADH (104998607); enoyl-CoA hydratase / long-chain 3-hydroxyacyl-CoA dehydrogenase: HADHA (104989051).
* (S)-3-Hydroxybutanoyl-CoA <=> Acetoacetyl-CoA. (S)-3-Hydroxybutanoyl-CoA + NAD+ <=> Acetoacetyl-CoA + NADH + H+ (R01975, EC 1.1.1.35). Catalysed by 3-hydroxyacyl-CoA dehydrogenase: 104994372, HADH (105002091); enoyl-CoA hydratase / 3-hydroxyacyl-CoA dehydrogenase / 3,2-trans-enoyl-CoA isomerase: EHHADH.
* 2-Oxoglutarate => 2-Hydroxyglutarate. 2-Hydroxyglutarate + FAD <=> 2-Oxoglutarate + FADH2 (R03534, EC 1.1.99.2). Catalysed by 2-hydroxyglutarate dehydrogenase: L2HGDH (104990253).

[Compounds on the reference map, across all species]
Pyruvate; Acetyl-CoA; L-Glutamate; 2-Oxoglutarate; Succinate; Succinyl-CoA; Fumarate; Methanol; Butanoyl-CoA; Acetoacetate; Acetone; Succinate semialdehyde; Butanoic acid; Acetoacetyl-CoA; 4-Aminobutanoate; (S)-3-Hydroxy-3-methylglutaryl-CoA; (R)-Malate; Diacetyl; (R)-Acetoin; Crotonoyl-CoA; 4-Hydroxybutanoic acid; (R)-3-Hydroxybutanoate; (S)-3-Hydroxybutanoyl-CoA; Maleic acid; Butanal; (S)-Acetoin; Propan-2-ol; Vinylacetyl-CoA; Glutaconyl-1-CoA; Butanoylphosphate; 2-Hydroxyglutarate; (R,R)-Butane-2,3-diol; (S,S)-Butane-2,3-diol; 2-Hydroxyglutaryl-CoA; (R)-3-Hydroxybutanoyl-CoA; (R)-3-((R)-3-Hydroxybutanoyloxy)butanoate; (S)-2-Acetolactate; 1-Butanol; Poly-beta-hydroxybutyrate; 3-Butynoate; 3-Butyn-1-al; 3-Butyn-1-ol; 4-Hydroxybutyryl-CoA; Methyl acetate; meso-2,3-Butanediol; Propane; Butane

[Modules complete in this genome]
* GABA (gamma-Aminobutyrate) shunt (M00027)

[Related pathways]
* Glycolysis / Gluconeogenesis; Citrate cycle (TCA cycle); Alanine, aspartate and glutamate metabolism; Arginine and proline metabolism; Pyruvate metabolism; Vitamin B6 metabolism
